Riboflavin metabolism - Anatilimnocola aquadivae NA78
KEGG pathway aaqd00740
Organism: Anatilimnocola aquadivae NA78
Derived from the reference map by orthology, which does not show that the pathway is active here.
Only part of this genome's gene assignments is listed here.
Class: Metabolism > Metabolism of cofactors and vitamins

Reactions
  GTP => 2,5-Diamino-6-(5-phospho-D-ribosylamino)pyrimidin-4(3H)-one. GTP + 4 H2O <=> Formate + 2,5-Diamino-6-(5-phospho-D-ribosylamino)pyrimidin-4(3H)-one + 2 Orthophosphate (R00425, EC 3.5.4.25). Catalysed by 3,4-dihydroxy 2-butanone 4-phosphate synthase / GTP cyclohydrolase II: ribA (NA78x_006298).
  D-Ribulose 5-phosphate => L-3,4-Dihydroxybutan-2-one 4-phosphate. D-Ribulose 5-phosphate <=> L-3,4-Dihydroxybutan-2-one 4-phosphate + Formate (R07281, EC 4.1.99.12). Catalysed by 3,4-dihydroxy 2-butanone 4-phosphate synthase / GTP cyclohydrolase II: ribA.
